Lysine metabolism in Actinomycetospora chiangmaiensis DSM 45062
Subsystem of EMBL GEMs Actinomycetospora chiangmaiensis DSM 45062, a genome-scale metabolic model of Actinomycetospora chiangmaiensis DSM 45062. It holds 6 reactions and 6 genes.
The model file names no subsystems; reactions are grouped by the subsystem or pathway that their identifiers have in BiGG, VMH, KEGG or MetaCyc, so a group may be only a fragment of its pathway.

reaction | equation | compartment | EC | gene rule | PMID
Lysine oxygenase | L-Lysine + O2 => CO2 + H+ + H2O + 5-Aminopentanamide | cytosol | 1.13.12.2 | WP_018334890.1 | -
APENTAMAH | H2O + 5-Aminopentanamide => 5-Aminopentanoate + Ammonia | cytosol | 3.5.1.30 | WP_018334889.1 | -
5-aminopentanoate:2-oxoglutarate aminotransferase | 2-Oxoglutarate + 5-Aminopentanoate <=> L-Glutamate + 5-Oxopentanoate | cytosol | 2.6.1.48 | WP_018331788.1 | -
Glutarate-semialdehyde:NAD+ oxidoreductase | H2O + NAD+ + 5-Oxopentanoate => 2 H+ + NADH + Glutarate | cytosol | 1.2.1.20 | WP_018333561.1 or WP_018335397.1 | -
Glutaryl-CoA synthetase | ATP + CoA + Glutarate => ADP + Phosphate + Glutaryl-CoA | cytosol | 6.2.1.6 | - | -
Glutaryl-CoA dehydrogenase (citosol) | FAD + H+ + Glutaryl-CoA => Crotonoyl-CoA + CO2 + FADH2 | cytosol | 1.3.99.7 | WP_018331405.1 | -

Genes: WP_018334889.1, WP_018331788.1, WP_018331405.1, WP_018334890.1, WP_018333561.1, WP_018335397.1